MapMan bin: Protein homeostasis > ubiquitin-proteasome system > ubiquitin-fold protein deconjugation > ubiquitin deconjugation > OTU deubiquitinase activities > deubiquitinase (OTU6-12)
Species: Trochodendron aralioides
Database: MapMan bin assignment (PLAZA 5.0)
Identifier: 19.2.3.1.2.5
Parent bin: Protein homeostasis > ubiquitin-proteasome system > ubiquitin-fold protein deconjugation > ubiquitin deconjugation > OTU deubiquitinase activities

Genes assigned to this bin (9):
- TAR633G1321
- TAR369G0548
- TAR633G2577
- TAR623G0632
- TAR371G0898
- TAR626G1864
- TAR623G1480
- TAR636G1977
- TAR376G0667
